Urea degradation in Colletotrichum fructicola Nara gc5

Class: Nitrogen metabolism. Proteins placed by automatic annotation (unreviewed entries).

Sub-pathway: CO(2) and NH(3) from urea (urease route)
Step 1 of 1: urease (EC 3.5.1.5). Genes: ure1 (CGGC5_v012269, A0A7J6IUN3)
  urea + 2 H2O + H(+) = hydrogencarbonate + 2 NH4(+) [RHEA:20557]
